Hydrogen sulfide biosynthesis in Stachybotrys chartarum IBT 7711

Class: Sulfur metabolism. Proteins placed by automatic annotation (unreviewed entries).

Sub-pathway: sulfite from sulfate
Step 1 of 3: sulfate adenylyltransferase (EC 2.7.7.4); adenylyl-sulfate kinase (EC 2.7.1.25). Genes: MET3 (S7711_05877, A0A084AKP4)
  sulfate + ATP + H(+) = adenosine 5'-phosphosulfate + diphosphate [RHEA:18133]
  adenosine 5'-phosphosulfate + ATP = 3'-phosphoadenylyl sulfate + ADP + H(+) [RHEA:24152]
Step 2 of 3: adenylyl-sulfate kinase (EC 2.7.1.25). Genes: S7711_02385 (A0A084AQ86)
  adenosine 5'-phosphosulfate + ATP = 3'-phosphoadenylyl sulfate + ADP + H(+) [RHEA:24152]
